One subsystem of EMBL GEMs Hyphomonas atlantica 22II1 22F38, a genome-scale metabolic model of Hyphomonas atlantica 22II1 22F38: 6 reactions and 9 genes.
The model file names no subsystems; reactions are grouped by the subsystem or pathway that their identifiers have in BiGG, VMH, KEGG or MetaCyc, so a group may be only a fragment of its pathway.

- L-Alanine ⇌ D-Alanine in the cytosol. Alanine racemase (EC 5.1.1.1), encoded by WP_035555619.1.
- 2-Oxoglutarate + L-Alanine ⇌ L-Glutamate + Pyruvate in the cytosol. L-alanine transaminase (EC 2.6.1.2), encoded by ACXAH5_RS01020 [WP_035553903_1].
- 2-Oxoglutarate + L-Aspartate ⇌ L-Glutamate + Oxaloacetate in the cytosol. Aspartate transaminase (EC 2.6.1.1), encoded by WP_035551075.1 or WP_035553167.1 or WP_051602622.1.
- L-Asparagine + H2O → L-Aspartate + Ammonium in the cytosol. L-asparaginase (EC 3.5.1.38), encoded by WP_035552402.1 or WP_035554197.1.
- L-Aspartate + ATP + L-Glutamine + H2O → AMP + L-Asparagine + L-Glutamate + H+ + Diphosphate in the cytosol. Asparagine synthase (glutamine-hydrolysing) (EC 6.3.5.4), encoded by ACXAH5_RS05650 [WP_051602382_1].
- L-Aspartate + H2O + O2 → Hydrogen peroxide + Ammonium + Oxaloacetate in the cytosol. L-aspartate oxidase (EC 1.4.3.2), encoded by WP_051602769.1.

Subsystem: Alanine and Aspartate Metabolism